# Cell wall organisation > hemicellulose > xylan > biosynthesis > glucuronosyltransferase activities > glucuronoxylan glucuronosyltransferase (IRX7)

Organism: Utricularia gibba
Source: MapMan bin assignment (PLAZA 5.0)

Genes assigned to this bin (2):
- unitig_0.g1498
- unitig_747.g21975

Identifier: 21.2.2.1.2.2
Parent bin: Cell wall organisation > hemicellulose > xylan > biosynthesis > glucuronosyltransferase activities
